Organism: Eucalyptus grandis
Source: MapMan bin assignment (PLAZA 5.0)

Arabinogalactan-protein (36):
- Eucgr.G02210
- LOC104414777 (non-specific lipid transfer protein GPI-anchored 19)
- LOC104414778 (non-specific lipid transfer protein GPI-anchored 19)
- LOC104414781 (non-specific lipid transfer protein GPI-anchored 19)
- LOC104415269 (hydroxyproline O-galactosyltransferase GALT3)
- LOC104418469 (lysine-rich arabinogalactan protein 18)
- LOC104419921 (non-specific lipid transfer protein GPI-anchored 31)
- LOC104421401 (non-specific lipid transfer protein GPI-anchored 12)
- LOC104424201 (fasciclin-like arabinogalactan protein 14)
- LOC104424219 (non-specific lipid transfer protein GPI-anchored 19)
- LOC104424462 (hydroxyproline O-galactosyltransferase HPGT1)
- LOC104424682 (fasciclin-like arabinogalactan protein 7)
- LOC104426323 (hydroxyproline O-galactosyltransferase GALT6)
- LOC104426648 (non-specific lipid transfer protein GPI-anchored 19)
- LOC104426649 (non-specific lipid transfer protein GPI-anchored 19)
- LOC104426650 (non-specific lipid transfer protein GPI-anchored 19)
- LOC104427965 (classical arabinogalactan protein 26)
- LOC104432738 (fasciclin-like arabinogalactan protein 4)
- LOC104432862 (fasciclin-like arabinogalactan protein 12)
- LOC104433790 (non-specific lipid transfer protein GPI-anchored 6)
- LOC104433791 (non-specific lipid transfer protein GPI-anchored 6)
- LOC104433928 (non-specific lipid transfer protein GPI-anchored 2)
- LOC104433939 (fasciclin-like arabinogalactan protein 17)
- LOC104434897 (fasciclin-like arabinogalactan protein 7)
- LOC104435678 (fasciclin-like arabinogalactan protein 11)
- LOC104437012 (hydroxyproline O-galactosyltransferase HPGT3)
- LOC104437243 (fasciclin-like arabinogalactan protein 3)
- LOC104440034 (fasciclin-like arabinogalactan protein 21)
- LOC104441055 (fasciclin-like arabinogalactan protein 13)
- LOC104444869 (hydroxyproline O-galactosyltransferase GALT2)
- LOC104446682 (fasciclin-like arabinogalactan protein 17)
- LOC104449125 (fasciclin-like arabinogalactan protein 1)
- LOC104450418 (fasciclin-like arabinogalactan protein 1)
- LOC104455658 (putative fasciclin-like arabinogalactan protein 20)
- LOC104456277 (non-specific lipid transfer protein GPI-anchored 13)
- LOC104456598 (fasciclin-like arabinogalactan protein 2)

Extensin (8):
- Eucgr.I01249
- LOC104414763 (leucine-rich repeat extensin-like protein 6)
- LOC104418818 (arabinosyltransferase RRA2)
- LOC104418819 (arabinosyltransferase RRA3)
- LOC104422668 (peptidyl serine alpha-galactosyltransferase)
- LOC104424932 (leucine-rich repeat extensin-like protein 4)
- LOC104444183 (hypothetical protein)
- LOC104448737 (arabinosyltransferase RRA3)

MapMan bin: Cell wall organisation > cell wall proteins > hydroxyproline-rich glycoprotein activities
Identifier: 21.4.1
Parent bin: Cell wall organisation > cell wall proteins
Child terms with annotated genes: Cell wall organisation > cell wall proteins > hydroxyproline-rich glycoprotein activities > arabinogalactan-protein activities (36); Cell wall organisation > cell wall proteins > hydroxyproline-rich glycoprotein activities > extensin activities (8)
